Glutathione metabolism in Luteimonas yindakuii

Class: Sulfur metabolism. Proteins placed by automatic annotation (unreviewed entries).

Member: glutathione gamma-glutamate hydrolase (EC 3.4.19.13); gamma-glutamyltransferase (EC 2.3.2.2). Genes: ggt (E4582_01825, A0A4Z1REG6), ggt (E4582_13545, A0A4Z1RGG2)
  an S-substituted glutathione + H2O = an S-substituted L-cysteinylglycine + L-glutamate [RHEA:59468]
  an N-terminal (5-L-glutamyl)-[peptide] + an alpha-amino acid = 5-L-glutamyl amino acid + an N-terminal L-alpha-aminoacyl-[peptide] [RHEA:23904]
  glutathione + H2O = L-cysteinylglycine + L-glutamate [RHEA:28807]
